Proteasome - Alnus glutinosa (common alder)
KEGG pathway aglu03050
Organism: Alnus glutinosa (common alder) (Eukaryotes > Plants > Eudicots > Birch family)
The steps and any description are KEGG's general ones. This genome's genes are matched to them by orthology.
Class: Genetic Information Processing > Folding, sorting and degradation

The proteasome is a protein-destroying apparatus involved in many essential cellular functions, such as regulation of cell cycle, cell differentiation, signal transduction pathways, antigen processing for appropriate immune responses, stress signaling, inflammatory responses, and apoptosis. It is capable of degrading a variety of cellular proteins in a rapid and timely fashion and most substrate proteins are modified by ubiquitin before their degradation by the proteasome. The proteasome is a large protein complex consisting of a proteolytic core called the 20S particle and ancillary factors that regulate its activity in various ways. The most common form is the 26S proteasome containing one 20S core particle and two 19S regulatory particles that enable the proteasome to degrade ubiquitinated proteins by an ATP-dependent mechanism. Another form is the immunoproteasome containing two 11S regulatory particles, PA28 alpha and PA28 beta, which are induced by interferon gamma under the conditions of intensified immune response. Other regulatory particles include PA28 gamma and PA200. Although PA28 gamma also belongs to a family of activators of the 20S proteasome, it is localized within the nucleus and forms a homoheptamer. PA28 gamma has been implicated in the regulation of cell cycle progression and apoptosis. PA200 has been identified as a large nuclear protein that stimulates proteasomal hydrolysis of peptides.

Genes:
- 133871215: probable 26S proteasome non-ATPase regulatory subunit 3 [K03033]
- 133882058: probable 26S proteasome non-ATPase regulatory subunit 3 [K03033]
- 133867356: uncharacterized protein LOC133867356 [K06693]
- 133857623: 26S proteasome non-ATPase regulatory subunit 12 homolog A [K03035]
- 133868773: 26S proteasome non-ATPase regulatory subunit 11 homolog [K03036]
- 133868995: 26S proteasome non-ATPase regulatory subunit 11 homolog [K03036]
- 133875616: 26S proteasome non-ATPase regulatory subunit 6 [K03037]
- 133864807: 26S proteasome non-ATPase regulatory subunit 7 homolog A [K03038]
- 133874161: 26S proteasome non-ATPase regulatory subunit 7 homolog A-like [K03038]
- 133854270: 26S proteasome non-ATPase regulatory subunit 13 homolog A [K03039]
- 133881029: 26S proteasome non-ATPase regulatory subunit 14 homolog [K03030]
- 133854904: 26S proteasome non-ATPase regulatory subunit 8 homolog A [K03031]
- 133865454: protein DELETION OF SUV3 SUPPRESSOR 1(I)-like [K10881]
- 133874574: protein DELETION OF SUV3 SUPPRESSOR 1(I)-like [K10881]
- 133852237: 26S proteasome non-ATPase regulatory subunit 4 homolog [K03029]
- 133880899: 26S proteasome non-ATPase regulatory subunit 4 homolog [K03029]
- 133860979: 26S proteasome non-ATPase regulatory subunit 2 homolog A [K03028]
- 133872380: 26S proteasome non-ATPase regulatory subunit 1 homolog A [K03032]
- 133865967: 26S proteasome regulatory subunit RPN13 [K06691]
- 133863536: 26S proteasome regulatory subunit 7A [K03061]
- 133856529: 26S proteasome regulatory subunit 4 homolog A [K03062]
- 133870944: 26S proteasome regulatory subunit 4 homolog B-like [K03062]
- 133857273: 26S proteasome regulatory subunit 8 homolog A [K03066]
- 133870812: 26S proteasome regulatory subunit S10B homolog B [K03064]
- 133882907: 26S proteasome regulatory subunit 10B homolog A-like [K03064]
- 133851699: 26S proteasome regulatory subunit 6A homolog [K03065]
- 133852287: 26S proteasome regulatory subunit 6A homolog isoform X1 [K03065]
- 133877899: 26S proteasome regulatory subunit 6B homolog isoform X1 [K03063]
- 133874835: proteasome activator subunit 4-like isoform X1 [K06699]
- 133876377: proteasome activator subunit 4-like [K06699]
- 133864984: proteasome subunit alpha type-6 [K02730; EC 3.4.25.1]
- 133868253: proteasome subunit alpha type-2-A [K02726; EC 3.4.25.1]
- 133852173: proteasome subunit alpha type-4-like [K02728; EC 3.4.25.1]
- 133868543: proteasome subunit alpha type-4 [K02728; EC 3.4.25.1]
- 133852238: proteasome subunit alpha type-7 [K02731; EC 3.4.25.1]
- 133882838: proteasome subunit alpha type-7-like [K02731; EC 3.4.25.1]
- 133868555: proteasome subunit alpha type-5 [K02729; EC 3.4.25.1]
- 133866022: proteasome subunit alpha type-1-B-like [K02725; EC 3.4.25.1]
- 133873835: proteasome subunit alpha type-3 [K02727; EC 3.4.25.1]
- 133871915: proteasome subunit beta type-6 [K02738; EC 3.4.25.1]
- 133859932: proteasome subunit beta type-7-B [K02739; EC 3.4.25.1]
- 133865742: proteasome subunit beta type-7-B-like [K02739; EC 3.4.25.1]
- 133865276: proteasome subunit beta type-3-A [K02735; EC 3.4.25.1]
- 133875755: proteasome subunit beta type-2-A [K02734; EC 3.4.25.1]
- 133864863: proteasome subunit beta type-5 [K02737; EC 3.4.25.1]
- 133863696: proteasome subunit beta type-1 [K02732; EC 3.4.25.1]
- 133851434: proteasome subunit beta type-4-like [K02736; EC 3.4.25.1]
- 133878514: proteasome subunit beta type-4-like [K02736; EC 3.4.25.1]
- 133874249: probable proteasome inhibitor isoform X1 [K06700]
- 133859217: cyclin-B1-2 [K11599]
